Organism: Populus trichocarpa. PlantSEED functional roles with their genes and reactions; genes were assigned by protein similarity to curated Arabidopsis enzymes.

Pyruvate,phosphate dikinase (EC 2.7.9.1)
  genes: Potri.010G027800
  ATP + Phosphate + Pyruvate <=> PPi + AMP + Phosphoenolpyruvate + H+
Phosphoenolpyruvate carboxylase (EC 4.1.1.31)
  genes: Potri.001G391900, Potri.002G214100, Potri.008G114200, Potri.010G131800, Potri.011G110700
  Phosphoenolpyruvate + H2CO3 => Phosphate + Oxaloacetate
Citrate synthase (si) (EC 2.3.3.1)
  genes: Potri.001G230500, Potri.009G023900, Potri.014G141900, Potri.016G089300
  CoA + H+ + Citrate <=> H2O + Acetyl-CoA + Oxaloacetate
Aspartate aminotransferase (EC 2.6.1.1)
  genes: Potri.005G079200, Potri.006G107100, Potri.006G241600, Potri.006G260200, Potri.007G088426, Potri.014G143300, Potri.018G022200, Potri.018G082500
  2-Oxoglutarate + L-Tyrosine <=> L-Glutamate + p-hydroxyphenylpyruvate
  2-Oxoglutarate + L-Phenylalanine <=> L-Glutamate + Phenylpyruvate
  2-Oxoglutarate + L-Aspartate <=> L-Glutamate + Oxaloacetate
Glutamate synthase [NADH] (EC 1.4.1.14)
  genes: Potri.012G011700, Potri.015G017500
  NAD + 2 L-Glutamate <=> NADH + 2-Oxoglutarate + L-Glutamine + H+
Asparagine synthetase [glutamine-hydrolyzing] (EC 6.3.5.4)
  genes: Potri.001G278400, Potri.005G075700, Potri.009G072900
  H2O + ATP + L-Aspartate + L-Glutamine <=> PPi + AMP + L-Glutamate + H+ + L-Asparagine
NADP-specific glutamate dehydrogenase (EC 1.4.1.4)
  genes: Potri.001G199600
  H2O + NADP + L-Glutamate <=> NADPH + NH3 + 2-Oxoglutarate + H+
Ornithine aminotransferase (EC 2.6.1.13)
  genes: Potri.011G082800
  2-Oxoglutarate + Ornithine <=> L-Glutamate + L-Glutamate5-semialdehyde
Glutamine synthetase type II, eukaryotic (EC 6.3.1.2)
  genes: Potri.004G085400, Potri.005G093200, Potri.007G069600, Potri.008G200100, Potri.010G029100, Potri.012G043900, Potri.015G034700, Potri.017G131100
  ATP + NH3 + L-Glutamate <=> ADP + Phosphate + L-Glutamine + H+
Arginase (EC 3.5.3.1)
  genes: Potri.002G146200, Potri.014G067700
  H2O + L-Arginine => Ornithine + Urea
Aconitate hydratase (EC 4.2.1.3)
  genes: Potri.002G229200, Potri.005G108100, Potri.007G060900, Potri.014G153400
  D-threo-Isocitric acid <=> H2O + cis-Aconitate
  Citrate <=> H2O + cis-Aconitate
L-3-cyanoalanine synthase (EC 4.4.1.9)
  genes: Potri.002G160800, Potri.014G086300
  L-Cysteine + HCN => H+ + H2S + L-3-Cyanoalanine
Cyanoalanine nitrilase (EC 3.5.5.4)
  genes: Potri.004G199600
  2 H2O + L-3-Cyanoalanine <=> NH3 + L-Aspartate
Isocitrate dehydrogenase [NADP] (EC 1.1.1.42)
  genes: Potri.001G347800, Potri.004G074900, Potri.008G080500, Potri.010G176000, Potri.017G144541
  NADP + D-threo-Isocitric acid <=> NADPH + CO2 + 2-Oxoglutarate
Ferredoxin-dependent glutamate synthase (EC 1.4.7.1)
  genes: Potri.006G038400, Potri.016G036900
  2 L-Glutamate + 2 Oxidized-ferredoxins <=> 2-Oxoglutarate + L-Glutamine + 2 H+ + 2 Reduced-ferredoxins
Isocitrate dehydrogenase [NAD] catalytic subunit (EC 1.1.1.41)
  genes: Potri.006G126700, Potri.016G091200
  NAD + D-threo-Isocitric acid <=> NADH + CO2 + 2-Oxoglutarate
Isocitrate dehydrogenase [NAD] regulatory subunit (EC 1.1.1.41)
  genes: Potri.004G204300, Potri.009G165200
  NAD + D-threo-Isocitric acid <=> NADH + CO2 + 2-Oxoglutarate
L-glutamate gamma-semialdehyde dehydrogenase (EC 1.2.1.88)
  genes: Potri.015G064200
  2 H2O + NAD + 1-Pyrroline-5-carboxylate => NADH + L-Glutamate + H+
3-cyanoalanine hydratase (4.2.1.65)
  genes: Potri.004G199600
  L-Asparagine <=> H2O + L-3-Cyanoalanine

PlantSEED subsystem: Glutamine, glutamate, aspartate, asparagine metabolism.
Class: Amino acids
MetaCyc pathways covered: L-arginine degradation I (arginase pathway); L-asparagine biosynthesis I; L-aspartate biosynthesis; cyanide detoxification I; L-glutamate biosynthesis IV; L-glutamate biosynthesis III; L-glutamate biosynthesis V; L-glutamine biosynthesis III